Path2Models BMID000000141553: Pyruvate metabolism
Organism: Thioalkalivibrio sp. (strain K90mix)
36 reactions and 47 genes.
The model assigns no subsystems; reactions are grouped by the KEGG pathway of their KEGG reaction, so a group may be only a fragment of its pathway. Arrows are two-way because the pipeline did not curate directions.

- methylglyoxal + glutathione <-> (R)-S-lactoylglutathionate(1-) in the intracellular. (R)-S-Lactoylglutathione methylglyoxal-lyase (isomerizing) (EC 4.4.1.5), encoded by TK90_1047 or MetaCyc_GH8D_1076_MONOMER. KEGG R02530.
- H(+) + (R)-lactate + glutathione <-> (R)-S-lactoylglutathionate(1-) + H2O in the intracellular. (R)-S-Lactoylglutathione hydrolase (EC 3.1.2.6), encoded by TK90_1043 or MetaCyc_GH8D_1072_MONOMER. KEGG R01736.
- H(+) + malonyl-CoA(5-) + ADP + phosphate <-> acetyl-CoA(4-) + ATP + bicarbonate in the intracellular. Acetyl-CoA:carbon-dioxide ligase (ADP-forming) (EC 6.4.1.2), encoded by TK90_1332 or TK90_1479 or TK90_2242 or TK90_2243. KEGG R00742.
- pyruvate + ATP + bicarbonate <-> H(+) + oxaloacetate + ADP + phosphate in the intracellular. Pyruvate:carbon-dioxide ligase (ADP-forming) (EC 6.4.1.1), encoded by TK90_1605 or TK90_1606. KEGG R00344.
- H(+) + NADH(2-) + oxaloacetate <-> NAD(+) + (S)-malate in the intracellular. (S)-malate:NAD+ oxidoreductase (EC 1.1.1.299, 1.1.1.37, 1.1.1.38), encoded by TK90_2377 or MetaCyc_GH8D_2430_MONOMER. KEGG R00342.
- H2O + fumarate(2-) <-> (S)-malate in the intracellular. (S)-malate hydro-lyase (fumarate-forming) (EC 4.2.1.2), encoded by TK90_1272 or MetaCyc_GH8D_1307_MONOMER. KEGG R01082.
- CO(2) + pyruvate + NADPH <-> NADP(+) + (S)-malate in the intracellular. (S)-Malate:NADP+ oxidoreductase(oxaloacetate-decarboxylating) (EC 1.1.1.38, 1.1.1.39, 1.1.1.40, 4.1.1.3), encoded by TK90_2378 or MetaCyc_GH8D_2431_MONOMER. KEGG R00216.
- NAD(+) + (S)-malate <-> NADH(2-) + CO(2) + pyruvate in the intracellular. (S)-malate:NAD+ oxidoreductase (decarboxylating) (EC 1.1.1.38, 1.1.1.39, 1.1.1.40, 4.1.1.3), encoded by TK90_2378 or MetaCyc_GH8D_2431_MONOMER. KEGG R00214.
- H(+) + H(+) + pyruvate + Thiamine diphosphate <-> CO(2) + 2-Hydroxyethyl-ThPP in the intracellular. pyruvate:thiamin diphosphate acetaldehydetransferase (decarboxylating) (EC 1.2.4.1, 2.2.1.6, 4.1.1.1), encoded by TK90_0351 or TK90_0036 or TK90_1781 or TK90_1782 or TK90_0352 or TK90_0353 or TK90_0550. KEGG R00014.
- H(+) + [Dihydrolipoyllysine-residue acetyltransferase] S-acetyldihydrolipoyllysine + Thiamine diphosphate <-> 2-Hydroxyethyl-ThPP + Enzyme N6-(lipoyl)lysine in the intracellular. R03270 (EC 1.2.4.1), encoded by TK90_0351 or TK90_0352 or TK90_0353 or TK90_0550. KEGG R03270.
- H(+) + NADH(2-) + Enzyme N6-(lipoyl)lysine <-> dihydrolipoylprotein + NAD(+) in the intracellular. enzyme N6-(dihydrolipoyl)lysine:NAD+ oxidoreductase (EC 1.8.1.4), encoded by TK90_0353 or TK90_0550 or TK90_0097 or TK90_0098 or TK90_0351 or TK90_0352. KEGG R07618.
- dihydrolipoylprotein + acetyl-CoA(4-) <-> CoA + [Dihydrolipoyllysine-residue acetyltransferase] S-acetyldihydrolipoyllysine in the intracellular. acetyl-CoA:enzyme N6-(dihydrolipoyl)lysine S-acetyltransferase (EC 2.3.1.12), encoded by TK90_0352 or TK90_0351 or TK90_0353 or TK90_0550. KEGG R02569.
- H(+) + NADH(2-) + pyruvate <-> (R)-lactate + NAD(+) in the intracellular. (R)-Lactate:NAD+ oxidoreductase (EC 1.1.1.28), encoded by TK90_0079 or TK90_2214 or MetaCyc_GH8D_79_MONOMER. KEGG R00704.
- H2O + acetaldehyde + NAD(+) <-> 2 H(+) + NADH(2-) + acetate in the intracellular. Acetaldehyde:NAD+ oxidoreductase (EC 1.17.1.4, 1.2.1.18, 1.2.1.19, 1.2.1.21, 1.2.1.22, 1.2.1.24, 1.2.1.28, 1.2.1.3, 1.2.1.31, 1.2.1.32, 1.2.1.36, 1.2.1.39, 1.2.1.41, 1.2.1.46, 1.2.1.47, 1.2.1.48, 1.2.1.5, 1.2.1.69, 1.2.1.8, 1.5.1.12), encoded by MetaCyc_GH8D_2506_MONOMER. KEGG R00710.
- H(+) + acetate + ATP <-> diphosphate(3-) + acetyl AMP in the intracellular. ATP:acetate adenylyltransferase (EC 6.2.1.1), encoded by TK90_1868. KEGG R00316.
- H(+) + AMP + acetyl-CoA(4-) <-> CoA + acetyl AMP in the intracellular. acetyl adenylate:CoA acetyltransferase (EC 6.2.1.1), encoded by TK90_1868. KEGG R00236.
- pyruvate + ATP + phosphate <-> H(+) + diphosphate(3-) + AMP + phosphoenolpyruvate in the intracellular. ATP:pyruvate,phosphate phosphotransferase (EC 2.7.9.1), encoded by MetaCyc_GH8D_2853_MONOMER. KEGG R00206.
- pyruvate + ATP <-> H(+) + ADP + phosphoenolpyruvate in the intracellular. ATP:pyruvate 2-O-phosphotransferase (EC 2.7.1.40), encoded by TK90_1642 or TK90_2387 or TK90_0731 or TK90_2428 or MetaCyc_GH8D_1686_MONOMER or MetaCyc_GH8D_2440_MONOMER. KEGG R00200.
- H(+) + oxaloacetate + phosphate <-> CO(2) + H2O + phosphoenolpyruvate in the intracellular. phosphate:oxaloacetate carboxy-lyase (adding phosphate;phosphoenolpyruvate-forming) (EC 4.1.1.31), encoded by TK90_2121. KEGG R00345.
- H(+) + CO(2) + reduced ferredoxin + acetyl-CoA(4-) <-> CoA + oxidized ferredoxin + pyruvate in the intracellular. pyruvate:ferredoxin 2-oxidoreductase (CoA-acetylating) (EC 1.2.7.-, 1.2.7.1), encoded by TK90_0351 or TK90_0352 or TK90_0353 or TK90_0550. KEGG R01196.
- H2O + pyruvate + ATP <-> 2 H(+) + AMP + phosphoenolpyruvate + phosphate in the intracellular. ATP:pyruvate,water phosphotransferase (EC 2.7.9.2), encoded by TK90_2428 or TK90_1642 or TK90_2387 or MetaCyc_GH8D_2481_MONOMER. KEGG R00199.
- pyruvate + ribonucleoside triphosphate <-> ribonucleoside diphosphate + phosphoenolpyruvate in the intracellular. NTP:pyruvate O2-phosphotransferase (EC 2.7.1.40), encoded by TK90_1642 or TK90_2387 or TK90_2428. KEGG R02320.
- CO(2) + ADP + phosphoenolpyruvate <-> ATP + oxaloacetate in the intracellular. ATP:oxaloacetate carboxy-lyase (transphosphorylating;phosphoenolpyruvate-forming) (EC 4.1.1.49), encoded by TK90_2121. KEGG R00341.
- H(+) + oxaloacetate + GTP <-> CO(2) + GDP(2-) + phosphoenolpyruvate in the intracellular. GTP:oxaloacetate carboxy-lyase (adding GTP;phosphoenolpyruvate-forming) (EC 4.1.1.32), encoded by TK90_2121. KEGG R00431.
- H(+) + CO(2) + phosphoenolpyruvate + IDP <-> ITP(3-) + oxaloacetate in the intracellular. ITP:oxaloacetate carboxy-lyase (adding ITP; phosphoenolpyruvate-forming) (EC 4.1.1.32, 4.1.1.49), encoded by TK90_2121. KEGG R00726.
- H(+) + oxaloacetate <-> CO(2) + pyruvate in the intracellular. oxaloacetate carboxy-lyase (pyruvate-forming) (EC 1.1.1.38, 1.1.1.40, 4.1.1.-, 4.1.1.3), encoded by TK90_1605 or TK90_1606 or MetaCyc_GH8D_1649_MONOMER. KEGG R00217, R00219.
- CoA + pyruvate <-> acetyl-CoA(4-) + formate in the intracellular. Acetyl-CoA:formate C-acetyltransferase (EC 1.97.1.4, 2.3.1.54), encoded by TK90_0351 or TK90_0352 or TK90_0353 or TK90_0550. KEGG R00212.
- H2O + acetyl-CoA(4-) + 3-methyl-2-oxobutanoate <-> H(+) + CoA + (2S)-2-isopropylmalate(2-) in the intracellular. acetyl-CoA:3-methyl-2-oxobutanoate C-acetyltransferase (thioester-hydrolysing, carboxymethyl-forming) (EC 2.3.3.13, 4.1.3.12), encoded by TK90_1708 or MetaCyc_GH8D_1752_MONOMER. KEGG R01213.
- CoA + acetate + ATP <-> acetyl-CoA(4-) + ADP + phosphate in the intracellular. Acetate:CoA ligase (ADP-forming) (EC 6.2.1.13), encoded by TK90_1868. KEGG R00229.
- CoA + acetyl phosphate(2-) <-> acetyl-CoA(4-) + phosphate in the intracellular. acetyl-CoA:phosphate acetyltransferase (EC 2.3.1.8), no gene assigned. KEGG R00230.
- H(+) + NADH(2-) + acetyl-CoA(4-) <-> CoA + acetaldehyde + NAD(+) in the intracellular. acetaldehyde:NAD+ oxidoreductase (CoA-acetylating) (EC 1.2.1.10), encoded by MetaCyc_GH8D_2506_MONOMER. KEGG R00228.
- H(+) + NADH(2-) + pyruvate <-> (S)-lactate + NAD(+) in the intracellular. (S)-Lactate:NAD+ oxidoreductase (EC 1.1.1.27), encoded by MetaCyc_GH8D_2430_MONOMER. KEGG R00703.
- H(+) + oxaloacetate + NADPH <-> NADP(+) + (S)-malate in the intracellular. (S)-malate:NADP+ oxidoreductase (EC 1.1.1.299, 1.1.1.82), encoded by TK90_2377. KEGG R00343.
- H2O + acetyl phosphate(2-) <-> H(+) + acetate + phosphate in the intracellular. Acetyl phosphate phosphohydrolase (EC 3.6.1.7), encoded by TK90_0560. KEGG R00317.
- acetyl phosphate(2-) + ADP <-> acetate + ATP in the intracellular. ATP:acetate phosphotransferase (EC 2.7.2.1, 2.7.2.15), no gene assigned. KEGG R00315.
- succinate(2-) + Ubiquinone <-> Ubiquinol + fumarate(2-) in the intracellular. Succinate:ubiquinone oxidoreductase (EC 1.3.5.1), encoded by TK90_1877 or TK90_1878 or TK90_1879 or TK90_1880. KEGG R02164.

Genes: TK90_0351, TK90_0036, TK90_1781, TK90_1782, TK90_0352, TK90_0353, TK90_0550, TK90_1642, TK90_2387, TK90_0731, TK90_2428, MetaCyc_GH8D_1686_MONOMER, MetaCyc_GH8D_2440_MONOMER, TK90_0097, TK90_0098, TK90_1272, MetaCyc_GH8D_1307_MONOMER, TK90_2377, MetaCyc_GH8D_2430_MONOMER, TK90_1605, TK90_1606, TK90_1708, MetaCyc_GH8D_1752_MONOMER, TK90_2121, MetaCyc_GH8D_2481_MONOMER, TK90_1047, MetaCyc_GH8D_1076_MONOMER, TK90_0079, TK90_2214, MetaCyc_GH8D_79_MONOMER, TK90_1043, MetaCyc_GH8D_1072_MONOMER, TK90_2378, MetaCyc_GH8D_2431_MONOMER, TK90_1868, TK90_1332, TK90_1479, TK90_2242, TK90_2243, TK90_0560, MetaCyc_GH8D_1649_MONOMER, TK90_1877, TK90_1878, TK90_1879, TK90_1880, MetaCyc_GH8D_2853_MONOMER, MetaCyc_GH8D_2506_MONOMER